# Tyrosine metabolism - Thiohalocapsa sp. PB-PSB1
KEGG pathway thip00350
Organism: Thiohalocapsa sp. PB-PSB1 (Prokaryotes > Bacteria > other Gammaproteobacteria > Thiohalocapsa)
Derived from the reference map by orthology, which does not show that the pathway is active here.
Class: Metabolism > Amino acid metabolism

## Reactions
- L-Tyrosine <=> 3-(4-Hydroxyphenyl)pyruvate. L-Tyrosine + 2-Oxoglutarate <=> 3-(4-Hydroxyphenyl)pyruvate + L-Glutamate (R00734, EC 2.6.1.1, 2.6.1.9). Catalysed by aspartate aminotransferase: N838_08065; histidinol-phosphate aminotransferase: N838_21685, N838_24150.
- 3-(4-Hydroxyphenyl)pyruvate <=> 2-Hydroxy-3-(4-hydroxyphenyl)propenoate (R03342, EC 5.3.2.1). Catalysed by phenylpyruvate tautomerase: N838_20630.
- L-Tyrosine => 3,4-Dihydroxy-L-phenylalanine. L-Tyrosine + Hydrogen peroxide <=> 3,4-Dihydroxy-L-phenylalanine + H2O (R12611, EC 1.11.2.6). Catalysed by L-tyrosine peroxygenase: N838_30010.
- Succinate semialdehyde => Succinate. Succinate semialdehyde + NAD+ + H2O <=> Succinate + NADH + H+ (R00713, EC 1.2.1.16). Catalysed by succinate-semialdehyde dehydrogenase / glutarate-semialdehyde dehydrogenase: N838_16070.
- Succinate semialdehyde => Succinate. Succinate semialdehyde + NADP+ + H2O <=> Succinate + NADPH + H+ (R00714, EC 1.2.1.16, 1.2.1.79). Catalysed by succinate-semialdehyde dehydrogenase / glutarate-semialdehyde dehydrogenase: N838_16070.
- 3,4-Dihydroxyphenylethyleneglycol <=> 3,4-Dihydroxymandelaldehyde. 3,4-Dihydroxyphenylethyleneglycol + NAD+ <=> 3,4-Dihydroxymandelaldehyde + NADH + H+ (R04880, EC 1.1.1.1). Catalysed by S-(hydroxymethyl)glutathione dehydrogenase / alcohol dehydrogenase: N838_07950.
